Guanine degradation in Eudyptes filholi

Class: Purine metabolism. Proteins placed by automatic annotation (unreviewed entries).

Sub-pathway: xanthine from guanine
Step 1 of 1: guanine deaminase (EC 3.5.4.3). Genes: GDA (FQV13_0010034, A0A8K0B9Q8)
  guanine + H2O + H(+) = xanthine + NH4(+) [RHEA:14665]
